# Fluorobenzoate degradation - Thermocoleostomius sinensis
KEGG pathway tsin00364
Organism: Thermocoleostomius sinensis (Prokaryotes > Bacteria > Cyanobacteriota > Thermocoleostomius)
Derived from the reference map by orthology, which does not show that the pathway is active here.
Class: Metabolism > Xenobiotics biodegradation and metabolism

[Reactions]
  5-Fluoromuconolactone => 2-Maleylacetate. 5-Fluoromuconolactone + H2O <=> 2-Maleylacetate + Hydrofluoric acid (R08120, EC 3.1.1.45). Catalysed by carboxymethylenebutenolidase: OXH18_12905, OXH18_00345, OXH18_00825, OXH18_04830.
  4-Fluoromuconolactone => 2-Maleylacetate. 4-Fluoromuconolactone + H2O <=> 2-Maleylacetate + Hydrofluoric acid (R08121, EC 3.1.1.45). Catalysed by carboxymethylenebutenolidase: OXH18_12905, OXH18_00345, OXH18_00825, OXH18_04830.
